Pathway: DNA replication - Symmachiella dynata
KEGG pathway sdyn03030
Organism: Symmachiella dynata (Prokaryotes > Bacteria > Planctomycetota > Symmachiella)
Projected from a reference pathway through KEGG orthologs, so not all of it need apply to this organism.
Class: Genetic Information Processing > Replication and repair

Genes
ligA (Mal52_06270): DNA ligase (NAD+) [K01972; EC 6.5.1.2]
dnaC (Mal52_51790): replicative DNA helicase [K02314; EC 5.6.2.3]
dnaG (Mal52_03260): DNA primase [K02316; EC 2.7.7.101]
polA (Mal52_26520): DNA polymerase I [K02335; EC 2.7.7.7]
dnaE (Mal52_45500): DNA polymerase III subunit alpha [K02337; EC 2.7.7.7]
dnaN (Mal52_00020): DNA polymerase III subunit beta [K02338; EC 2.7.7.7]
dnaX_1 (Mal52_11830): DNA polymerase III subunit delta' [K02341; EC 2.7.7.7]
polC (Mal52_13320): DNA polymerase III subunit epsilon [K02342; EC 2.7.7.7]
dnaX_2 (Mal52_44990): DNA polymerase III subunit gamma/tau [K02343; EC 2.7.7.7]
ssb (Mal52_51820): single-strand DNA-binding protein [K03111]
rnhA (Mal52_04390): ribonuclease HI [K03469; EC 3.1.26.4]
